# Quorum sensing - Candidatus Kirkpatrickella diaphorinae
KEGG pathway kdp02024
Organism: Candidatus Kirkpatrickella diaphorinae (Prokaryotes > Bacteria > Alphaproteobacteria > Kirkpatrickella)
Projected from a reference pathway through KEGG orthologs, so not all of it need apply to this organism.
Class: Cellular Processes > Cellular community - prokaryotes

## Genes
hfq (N5W20_09310): RNA chaperone Hfq [K03666]
N5W20_03245: chorismate-binding protein [K01657; EC 4.1.3.27]
N5W20_03240: aminodeoxychorismate/anthranilate synthase component II [K01658; EC 4.1.3.27]
N5W20_01365: 3-deoxy-7-phosphoheptulonate synthase class II [K01626; EC 2.5.1.54]
N5W20_09185: extracellular solute-binding protein [K02055]
N5W20_07880: transcriptional repressor [K09823]
ribD (N5W20_07540): bifunctional diaminohydroxyphosphoribosylaminopyrimidine deaminase/5-amino-6-(5-phosphoribosylamino)uracil reductase RibD [K11752; EC 3.5.4.26, 1.1.1.193]
N5W20_03505: efflux transporter outer membrane subunit [K18139]
N5W20_01200: ABC transporter substrate-binding protein [K02035]
N5W20_00725: ABC transporter permease [K02033]
N5W20_00720: ABC transporter permease [K02034]
N5W20_00730: ABC transporter ATP-binding protein [K02031]
N5W20_00735: ABC transporter ATP-binding protein [K02032]
yidC (N5W20_04875): membrane protein insertase YidC [K03217]
secD (N5W20_02790): protein translocase subunit SecD [K12257]
secE (N5W20_06680): preprotein translocase subunit SecE [K03073]
secG (N5W20_03255): preprotein translocase subunit SecG [K03075]
secY (N5W20_00965): preprotein translocase subunit SecY [K03076]
yajC (N5W20_05005): preprotein translocase subunit YajC [K03210]
secA (N5W20_05215): preprotein translocase subunit SecA [K03070; EC 7.4.2.8]
ftsY (N5W20_08820): signal recognition particle-docking protein FtsY [K03110]
secB (N5W20_04580): protein-export chaperone SecB [K03071]
ffh (N5W20_01860): signal recognition particle protein [K03106; EC 3.6.5.4]
